Organism: Nanohaloarchaea archaeon SG9, genome GCA_001761425.1 (Euryarchaeota); 1 of 7 orthologous groups of one pathway present.

- NqrF, Na+-transporting NADH:ubiquinone oxidoreductase, subunit NqrF (COG2871; EC 7.2.1.1): AQV86_02600 (AOV94792.1, 79 aa)
Not found in this genome: NqrA (COG1726), NqrB (COG1805), NqrC (COG2869), NqrD (COG1347), NqrE (COG2209), NqrM (COG2991)

Pathway or system: Na+-translocating NADH dehydrogenase.
